L-proline degradation into L-glutamate in Tamilnaduibacter salinus

Class: Amino-acid degradation. Proteins placed by automatic annotation (unreviewed entries).

Sub-pathway: L-glutamate from L-proline
Step 2 of 2: L-glutamate gamma-semialdehyde dehydrogenase (EC 1.2.1.88); proline dehydrogenase (EC 1.5.5.2). Genes: CF392_00805 (A0A2A2I7W4)
  L-glutamate 5-semialdehyde + NAD(+) + H2O = L-glutamate + NADH + 2 H(+) [RHEA:30235]
  L-proline + a quinone = (S)-1-pyrroline-5-carboxylate + a quinol + H(+) [RHEA:23784]
